Type III secretion system in Halothiobacillus neapolitanus c2

Genome GCF_000024765.1 (Gammaproteobacteria); 6 of 37 orthologous groups present.

- MltE, Lytic murein transglycosylase or regulatory protein (may contain LysM/invasin domain), includes type III secretion system proteins IagB/IpgF/YsaH (COG0741): HNEAP_RS05380 (WP_041600379.1, 714 aa), HNEAP_RS06515 (WP_081441185.1, 194 aa)
- SctG, Type III secretion system pilotin YscW/InvH/MxiM, SctG/YbaY family (COG3126): HNEAP_RS10230 (WP_012824907.1, 236 aa)
- SctL, Flagellar biosynthesis/Type III secretion system stator protein FliH/YscL/OrgB/HrpE, SctL family (COG1317): HNEAP_RS02165 (WP_012823328.1, 260 aa)
- SctN, Flagellar biosynthesis/Type III secretion system ATPase FliI/YscN/InvC/EscN, SctN family (COG1157): HNEAP_RS02170 (WP_181442977.1, 437 aa)
- SctQ, Flagellar biosynthesis/Type III secretion system protein FliN/YscQ/SpaO/HrcQ, SctQ family (COG1886): HNEAP_RS03585 (WP_012823594.1, 139 aa)
- YlqH, Type III secretion system substrate exporter, FlhB-like (COG2257): HNEAP_RS02135 (WP_012823322.1, 125 aa)
Not found in this genome: FlgN (COG3418), LcrH (COG6021), LcrQ (COG6030), SctA (COG6009), SctB (COG6010), SctD (COG6011), SctE (COG5613), SctF (COG6012), SctI (COG6013), SctJ (COG4669), SctK (COG6014), SctO (COG6015), SctP (COG6016), SctR (COG4790), SctS (COG4794), SctT (COG4791), SctU (COG4792), SctV (COG4789), SctW (COG6017), SycN (COG6023), TyeA (COG6024), YopE (COG6025), YopH (COG5599), YopM (COG4886), YopP (COG6026), YopR (COG6028), YopT (COG6029), YscB (COG6020), YscE (COG6019), YscG (COG6018), YscX (COG6022)
